Terpenoid backbone biosynthesis - Spiroplasma mirum ATCC 29335 SMCA
KEGG pathway smia00900
Organism: Spiroplasma mirum ATCC 29335 SMCA (Prokaryotes > Bacteria > Mycoplasmatota > Spiroplasma)
Derived from the reference map by orthology, which does not show that the pathway is active here.
Class: Metabolism > Metabolism of terpenoids and polyketides

Terpenoids, also known as isoprenoids, are a large class of natural products consisting of isoprene (C5) units. There are two biosynthetic pathways, the mevalonate pathway and the non-mevalonate pathway or the MEP/DOXP pathway, for the terpenoid building blocks: isopentenyl diphosphate (IPP) and dimethylallyl diphosphate (DMAPP). The action of prenyltransferases then generates higher-order building blocks: geranyl diphosphate (GPP), farsenyl diphosphate (FPP), and geranylgeranyl diphosphate (GGPP), which are the precursors of monoterpenoids (C10), sesquiterpenoids (C15), and diterpenoids (C20), respectively. Condensation of these building blocks gives rise to the precursors of sterols (C30) and carotenoids (C40). The MEP/DOXP pathway is absent in higher animals and fungi, but in green plants the MEP/DOXP and mevalonate pathways co-exist in separate cellular compartments. The MEP/DOXP pathway, operating in the plastids, is responsible for the formation of essential oil monoterpenes and linalyl acetate, some sesquiterpenes, diterpenes, and carotenoids and phytol. The mevalonate pathway, operating in the cytosol, gives rise to triterpenes, sterols, and most sesquiterpenes.

C5 isoprenoid biosynthesis, non-mevalonate pathway (module M00096, partly present):
(1) D-Glyceraldehyde 3-phosphate + Pyruvate <=> 1-Deoxy-D-xylulose 5-phosphate. Pyruvate + D-Glyceraldehyde 3-phosphate <=> 1-Deoxy-D-xylulose 5-phosphate + CO2 (R05636, EC 2.2.1.7). Catalysed by 1-deoxy-D-xylulose-5-phosphate synthase: P344_03115.
(2) 1-Deoxy-D-xylulose 5-phosphate => 2-C-Methyl-D-erythritol 4-phosphate. 2-C-Methyl-D-erythritol 4-phosphate + NADP+ <=> 1-Deoxy-D-xylulose 5-phosphate + NADPH + H+ (R05688, EC 1.1.1.267). Catalysed by 1-deoxy-D-xylulose-5-phosphate reductoisomerase: P344_04945.
(3) 2-C-Methyl-D-erythritol 4-phosphate => 4-(Cytidine 5'-diphospho)-2-C-methyl-D-erythritol. 2-C-Methyl-D-erythritol 4-phosphate + CTP <=> 4-(Cytidine 5'-diphospho)-2-C-methyl-D-erythritol + Diphosphate (R05633, EC 2.7.7.60). Catalysed by 2-C-methyl-D-erythritol 4-phosphate cytidylyltransferase: P344_00185.
(4) 4-(Cytidine 5'-diphospho)-2-C-methyl-D-erythritol => 2-Phospho-4-(cytidine 5'-diphospho)-2-C-methyl-D-erythritol. 4-(Cytidine 5'-diphospho)-2-C-methyl-D-erythritol + ATP <=> 2-Phospho-4-(cytidine 5'-diphospho)-2-C-methyl-D-erythritol + ADP (R05634, EC 2.7.1.148). Catalysed by 4-diphosphocytidyl-2-C-methyl-D-erythritol kinase: P344_07015.
(5) 2-Phospho-4-(cytidine 5'-diphospho)-2-C-methyl-D-erythritol => 2-C-Methyl-D-erythritol 2,4-cyclodiphosphate. 2-Phospho-4-(cytidine 5'-diphospho)-2-C-methyl-D-erythritol <=> 2-C-Methyl-D-erythritol 2,4-cyclodiphosphate + CMP (R05637, EC 4.6.1.12). Catalysed by 2-C-methyl-D-erythritol 2,4-cyclodiphosphate synthase: P344_01265.
(6) 2-C-Methyl-D-erythritol 2,4-cyclodiphosphate => 1-Hydroxy-2-methyl-2-butenyl 4-diphosphate. 2-C-Methyl-D-erythritol 2,4-cyclodiphosphate + 2 Reduced ferredoxin <=> 1-Hydroxy-2-methyl-2-butenyl 4-diphosphate + H2O + 2 Oxidized ferredoxin (R08689, EC 1.17.7.1). Catalysed by (E)-4-hydroxy-3-methylbut-2-enyl-diphosphate synthase: P344_03770. Alternatively: 1-Hydroxy-2-methyl-2-butenyl 4-diphosphate + H2O + Oxidized flavodoxin <=> 2-C-Methyl-D-erythritol 2,4-cyclodiphosphate + Reduced flavodoxin (R10859, EC 1.17.7.3). Catalysed by (E)-4-hydroxy-3-methylbut-2-enyl-diphosphate synthase: P344_03770.
(7) 1-Hydroxy-2-methyl-2-butenyl 4-diphosphate => Isopentenyl diphosphate. 1-Hydroxy-2-methyl-2-butenyl 4-diphosphate + 2 Reduced ferredoxin + 2 H+ <=> Isopentenyl diphosphate + 2 Oxidized ferredoxin + H2O (R05884, EC 1.17.7.4). Catalysed by 4-hydroxy-3-methylbut-2-en-1-yl diphosphate reductase: P344_04880.
(8) Isopentenyl diphosphate <=> Dimethylallyl diphosphate. Reaction R01123. No gene is listed for this step.

Further reactions:
* 1-Hydroxy-2-methyl-2-butenyl 4-diphosphate => Dimethylallyl diphosphate. Dimethylallyl diphosphate + 2 Oxidized ferredoxin + H2O <=> 1-Hydroxy-2-methyl-2-butenyl 4-diphosphate + 2 Reduced ferredoxin + 2 H+ (R08210, EC 1.17.7.4). Catalysed by 4-hydroxy-3-methylbut-2-en-1-yl diphosphate reductase: P344_04880.
* trans,trans-Farnesyl diphosphate => di-trans,poly-cis-Undecaprenyl diphosphate. trans,trans-Farnesyl diphosphate + 8 Isopentenyl diphosphate <=> di-trans,poly-cis-Undecaprenyl diphosphate + 8 Diphosphate (R06447, EC 2.5.1.31). Catalysed by undecaprenyl diphosphate synthase: P344_04955.
